Type II secretion/Type IV pili in Cellvibrio japonicus Ueda107

Genome GCF_000019225.1 (Gammaproteobacteria); 21 of 27 orthologous groups present.

- FimT, Type IV pilus assembly protein FimT or FimU (COG4970): CJA_RS15480 (WP_012488790.1, 176 aa), CJA_RS19185 (WP_158304085.1, 184 aa)
- GspC, Type II secretion system/type IV pili GspC/PulC/PilP protein, contains PDZ domain (COG3031): CJA_RS16065 (WP_238526782.1, 351 aa)
- GspD, Type II/type III secretion systems/type IV pilus secretin GspD/PulD/PilQ/YscC/InvG/EscC/HrcC,GspD/ SctC family (COG1450): CJA_RS11560 (WP_012487995.1, 578 aa), CJA_RS16060 (WP_012488908.1, 681 aa)
- GspE, Type II secretion system/type IV pilus assembly ATPase GspE/PulE/PilB (COG2804): CJA_RS02370 (WP_041550947.1, 591 aa), CJA_RS11545 (WP_012487992.1, 571 aa), CJA_RS13180 (WP_012488324.1, 573 aa), CJA_RS16055 (WP_187422493.1, 504 aa)
- GspF, Type II secretion system/type IV pilus membrane platform protein GspF/PulF/PilC (COG1459): CJA_RS11540 (WP_012487991.1, 406 aa), CJA_RS13185 (WP_012488325.1, 428 aa), CJA_RS16050 (WP_012488906.1, 411 aa)
- GspL, Type II secretion system/type IV pilus alignment protein GspL/PulL/PilM (COG4972): CJA_RS02025 (WP_012486094.1, 355 aa), CJA_RS11580 (WP_148208860.1, 316 aa)
- GspM, Type II secretion system/type IV pilus alignment protein GspM/PulM/PilN (COG3166): CJA_RS02030 (WP_012486095.1, 196 aa)
- GspN, Type II secretion system protein GspN/PulN (COG6001): CJA_RS16005 (WP_083766889.1, 270 aa)
- GspO, Type II secretion system/type IV prepilin peptidase GspO/PulO/PilD (COG1989): CJA_RS13190 (WP_012488326.1, 308 aa)
- GspO, Type II secretion system/type IV prepilin peptidase GspO/PulO/PilD (COG2165): CJA_RS09220 (WP_041551391.1, 157 aa), CJA_RS11515 (WP_012487985.1, 266 aa), CJA_RS11520 (WP_041551473.1, 152 aa), CJA_RS11525 (WP_012487987.1, 144 aa), CJA_RS16035 (WP_012488903.1, 161 aa), CJA_RS16045 (WP_085953171.1, 145 aa), CJA_RS19885 (WP_041551474.1, 129 aa), CJA_RS19890 (WP_012488322.1, 161 aa), CJA_RS19895 (WP_012488323.1, 166 aa)
- ComE, Type II secretion system/DNA uptake membrane channel ComE/HofQ (COG4796): CJA_RS02045 (WP_238526854.1, 724 aa)
- PulJ, Type II secretion system protein PulJ/XcpW (COG4795): CJA_RS16030 (WP_012488902.1, 229 aa)
- PilO, Type II secretion system/type IV pilus alignment protein PilO (COG3167): CJA_RS02035 (WP_012486096.1, 217 aa)
- FimV, Type IV pilus assembly protein FimV (COG3170): CJA_RS08515 (WP_012487369.1, 1019 aa)
- PilE, Type IV pilus minor pilin/pseudopilin PilE (COG4968): CJA_RS15450 (WP_041551623.1, 136 aa)
- PilF, Type IV pilus assembly pilotin PilF, contains TPR repeats (COG3063): CJA_RS04620 (WP_012486589.1, 383 aa), CJA_RS07220 (WP_012487109.1, 261 aa), CJA_RS16480 (WP_012488995.1, 875 aa), CJA_RS16965 (WP_012489094.1, 737 aa)
- PilT, Type IV pilus retraction ATPase PilT/PilU (COG2805): CJA_RS00425 (WP_012485770.1, 344 aa)
- PilV, Type IV pilus minor pilin/pseudopilin PilV (COG4967): CJA_RS15470 (WP_049765480.1, 163 aa)
- PilW, Type IV pilus minor pilin/pseudopilin PilW (COG4966): CJA_RS15465 (WP_041551624.1, 350 aa)
- PilX, Type IV pilus assembly protein PilX (COG4726): CJA_RS18810 (WP_049765479.1, 198 aa)
- PilY1, Type IV pilus tip-associated adhesin PilY1 (COG3419): CJA_RS15455 (WP_012488788.1, 1482 aa)
Not found in this genome: EpsS (COG6003), GspS (COG6002), PilA (COG4969), PilJ (COG6004), PilX2 (COG6006), PilY2 (COG6005)
